Tetrahydrofolate biosynthesis in Neomonachus schauinslandi

Class: Cofactor biosynthesis. Proteins placed by automatic annotation (unreviewed entries).

Sub-pathway: 5,6,7,8-tetrahydrofolate from 7,8-dihydrofolate
Step 1 of 1: dihydrofolate reductase (EC 1.5.1.3). Genes: DHFR (A0A2Y9HUG9)
  (6S)-5,6,7,8-tetrahydrofolate + NADP(+) = 7,8-dihydrofolate + NADPH + H(+) [RHEA:15009]
